violdelphin biosynthesis

Organism: Setaria italica
Source: SetariaCyc table of 20230103 (computationally predicted pathway/genome database)

Reactions in order:
1. UDP-β-L-rhamnose + delphinidin-3-O-β-D-glucoside => delphinidin 3-rutinoside + UDP + H+ (EC 2.4.1.-; RXN-15350)
   no enzyme is linked to this step in the database
2. delphinidin 3-rutinoside + 1-O-4-hydroxybenzoyl-β-D-glucose => delphinidin 3-O-rutinoside-7-O-glucoside + 4-hydroxybenzoate (EC 2.4.1.-; RXN-15351)
   no enzyme is linked to this step in the database
3. delphinidin 3-O-rutinoside-7-O-glucoside + 1-O-4-hydroxybenzoyl-β-D-glucose => delphinidin 3-O-rutinoside-7-O-(6-O-(p-hydroxybenzoyl)-glucoside) + D-glucopyranose (EC 2.3.1.-; RXN-15352)
   enzyme: delphinidin3-rutinoside 7-glucoside acyltransferase, encoded by Seita.9G303300, Seita.9G106700, Seita.7G113900, Seita.3G105800
4. delphinidin 3-O-rutinoside-7-O-(6-O-(p-hydroxybenzoyl)-glucoside) + 1-O-4-hydroxybenzoyl-β-D-glucose => delphinidin 3-O-rutinoside-7-O-(6-O-(4-O-(glucosyl)-oxybenzoyl)-glucoside) + 4-hydroxybenzoate + H+ (EC 2.4.1.-; RXN-15353)
   no enzyme is linked to this step in the database
5. delphinidin 3-O-rutinoside-7-O-(6-O-(4-O-(glucosyl)-oxybenzoyl)-glucoside) + 1-O-4-hydroxybenzoyl-β-D-glucose => violdelphin + D-glucopyranose (EC 2.3.1.-; RXN-15354)
   enzyme: delphinidin 3-O-rutinoside-7-O-(6-O-(4-O-(glucosyl)-oxybenzoyl)-glucoside acyltransferase, encoded by Seita.9G303300, Seita.9G106700, Seita.7G113900, Seita.3G105800

Genes (4): Seita.9G303300, Seita.9G106700, Seita.7G113900, Seita.3G105800

Identifier: PWY-7458
Pathway class: Anthocyanin Biosynthesis
Linked pathways: delphinidin-3-O-β-D-glucoside -> anthocyanin biosynthesis (delphinidin 3-O-glucoside)
Expected taxonomic range: Magnoliopsida
Expected taxonomic range: Magnoliopsida
References: PMID 19554240, 7763601, 17174991, 12353624, 20971893, 22673029, 24179131

Summary (from the reference record of this pathway):
The occurrence of 7-polyacylated anthocyanins as the main pigments inducing blue color(s) in flowers has been reported from various plant families [PMID 19554240]. Many of them are delphinidin derivatives which have been found in the Campanulaceae family, for instance violdelphin (this pathway) [PMID 7763601], campanin [PMID 7763601] and platyconin but also in the Asteracea family where cinerarin dominates and the Goodeniaceae family with Leschenaultia blue anthocyanin 1 as the principal blue flower pigment [PMID 17174991]. The formation and color depth of the blue hues depend on the developmental stage of the sepals during anthesis [PMID 12353624] or the genetic constitution of the plants which in turn reflects the activation and specificities of the involved enzymes. The formation of delphinidin 3-O-rutinoside from delphinidin-3-O-β-D-glucoside is considered the first committed step in the violdelphin biosynthesis followed by the crucial step of the 7-O-glucosylation of the delphinidin 3-rutinoside to yield delphinidin 3-O-rutinoside-7-O-glucoside [PMID 20971893, 22673029]. The anthocyanin 3,7-diglucosides are also the initial point for the biosynthesis of pigments other than delphinidin derivatives (see cyanidin 3,7-diglucoside polyacylation biosynthesis). The noteworthiness of this pathway is the utilization of one acyl-glucose donor, i.e. 1-O-4-hydroxybenzoyl-β-D-glucose by both glucosyltransferases and acetyltransferases which further furnish the delphinidin 7-O-side chain. The donor provides both glucosyl- and p-hydroxybenzoyl groups and in doing so serves as a zwitter donor in the violdelphin biosynthesis [PMID 24179131]. The two acylation steps in the pathway, i.e. the conversion of delphinidin 3-O-rutinoside-7-O-glucoside to delphinidin 3-O-rutinoside-7-O-(6-O-(p-hydroxybenzoyl)-glucoside) and delphinidin 3-O-rutinoside-7-O-(6-O-(4-O-(glucosyl)-oxybenzoyl)-glucoside) to violdelphin have been demonstrated in crude extracts from sepals of Delphinium grandiflorum. Although the cDNA (SCPL2) for the acyl-glucose dependent anthocyanin glucoside(s) acyltransferase was obtained the expression in an recombinant organism failed but its molecular function could be confirmed in vivo in white Delphinium varieties where the gene was absent [PMID 24179131]. Two cDNA's encoding for the acyl-glucose dependent anthocyanin 7-O-(6-O-(p-hydroxybenzoyl)-glucoside) glucosyltransferase catalyzing the conversion of delphinidin 3-O-rutinoside-7-O-(6-O-(p-hydroxybenzoyl)-glucoside) to delphinidin 3-O-rutinoside-7-O-(6-O-(4-O-(glucosyl)-oxybenzoyl)-glucoside) were also isolated, expressed in E. coli and biochemically identified. Both, glucosyltransferase and acyltransferase were localized to the vacuole which coincides with the localization of violdelphin [PMID 24179131] and the occurrence of other enzymes of the pathway [PMID 20971893, 22673029].
